Organism: Williamwhitmania taraxaci. Proteins placed by automatic annotation (unreviewed entries).

Other members. Genes: SAMN05216323_10108 (A0A1G6HEE9), SAMN05216323_105323 (A0A1G6PQ23), SAMN05216323_10843 (A0A1G6RZJ9)

Pathway: Fe-Mo cofactor biosynthesis (cofactor biosynthesis) in Williamwhitmania taraxaci.
